geranyl diphosphate biosynthesis

Organism: Micromonas pusilla CCMP1545
Source: MpusillaCyc enzyme list, placed on PMN pathways by enzyme name (computationally predicted pathway/genome database)

Identifier: PWY-5122
Synonyms: GPP biosynthesis
Pathway class: All-trans Polyprenyl Diphosphate Biosynthesis
Linked pathways: 3-methylbut-3-en-1-yl diphosphate -> methylerythritol phosphate pathway I
Evidence in the reference record: experimental

Summary (from the reference record of this pathway):
General Information: geranyl diphosphate (geranyl pyrophosphate, GPP) is the universal precursor of several classes of compounds, including the monoterpenes, a diverse group of compounds crucial for numerous biological roles. In plants monoterpenes are involved in defence against herbivores and pathogens, allelopathic interactions and pollination. Monoterpenes are also amongst the most important constituents of flavorings and fragrances for human consumption and can serve as therapeutic agents in human medicine (for review see [PMID 11069698]). GPP is produced by geranyl pyrophosphate synthases which catalyze the condensation of 3-methylbut-3-en-1-yl diphosphate (isopentenyl pyrophosphate, IPP) with prenyl diphosphate (dimethylallyl pyrophosphate, DMAPP) following a head-to-tail mechanism. In plants GPP is synthesized in plastids; IPP and DMAPP originate from the methylerythritol phosphate pathway I.

Reaction steps:
1. prenyl diphosphate + 3-methylbut-3-en-1-yl diphosphate => geranyl diphosphate + diphosphate (EC 2.5.1.1; GPPSYN-RXN)
   enzyme: geranyl diphosphate synthase, encoded by MICPUC2.EUGENE.0000060591, MICPUC2.PM.C_SCAFFOLD_12000017

Genes (2): MICPUC2.EUGENE.0000060591, MICPUC2.PM.C_SCAFFOLD_12000017
